MapMan bin: RNA processing > RNA modification > tRNA methylation > TRM7-TRM732/TRM734 tRNA cytidine/guanosine-methyltransferase complex
Species: Acer truncatum
Database: MapMan bin assignment (PLAZA 5.0)
Identifier: 16.5.7.2
Parent bin: RNA processing > RNA modification > tRNA methylation
Child terms with annotated genes: RNA processing > RNA modification > tRNA methylation > TRM7-TRM732/TRM734 tRNA cytidine/guanosine-methyltransferase complex > component TRM7 (1); RNA processing > RNA modification > tRNA methylation > TRM7-TRM732/TRM734 tRNA cytidine/guanosine-methyltransferase complex > component TRM732 (1); RNA processing > RNA modification > tRNA methylation > TRM7-TRM732/TRM734 tRNA cytidine/guanosine-methyltransferase complex > component TRM734 (1)

RNA processing > RNA modification > tRNA methylation > TRM7-TRM732/TRM734 tRNA cytidine/guanosine-methyltransferase complex > component TRM7 (1):
- Atru.chr8.2209

RNA processing > RNA modification > tRNA methylation > TRM7-TRM732/TRM734 tRNA cytidine/guanosine-methyltransferase complex > component TRM732 (1):
- Atru.chr8.140

RNA processing > RNA modification > tRNA methylation > TRM7-TRM732/TRM734 tRNA cytidine/guanosine-methyltransferase complex > component TRM734 (1):
Atru.chr5.899
